A KEGG organism pathway
Organism: Luteibacter sp. E-22 (Prokaryotes > Bacteria > other Gammaproteobacteria > Luteibacter)
Derived from the reference map by orthology, which does not show that the pathway is active here.
Only part of this genome's gene assignments is listed here.

## Reactions
- Succinate <=> Fumarate. Quinone + Succinate <=> Hydroquinone + Fumarate (R02164, EC 1.3.5.1). Catalysed by succinate dehydrogenase flavoprotein subunit: sdhA (ACN9M2_11245).

Name of this pathway: Butanoate metabolism - Luteibacter sp. E-22
KEGG pathway luz00650
Class: Metabolism > Carbohydrate metabolism
